5-phospho-alpha-D-ribose 1-diphosphate biosynthesis in Fulvimonas soli

Class: Metabolic intermediate biosynthesis. Proteins placed by automatic annotation (unreviewed entries).

Sub-pathway: 5-phospho-alpha-D-ribose 1-diphosphate from D-ribose 5-phosphate (route I)
Step 1 of 1: ribose-phosphate diphosphokinase (EC 2.7.6.1). Genes: prs (C7456_10633, A0A316I274)
  D-ribose 5-phosphate + ATP = 5-phospho-alpha-D-ribose 1-diphosphate + AMP + H(+) [RHEA:15609]
